Chorismate biosynthesis in Natronoglycomyces albus

Class: Metabolic intermediate biosynthesis. Proteins placed by automatic annotation (unreviewed entries).

Sub-pathway: chorismate from D-erythrose 4-phosphate and phosphoenolpyruvate
Step 1 of 7: 3-deoxy-7-phosphoheptulonate synthase (EC 2.5.1.54). Genes: JQS30_09080 (A0A895XGH8), JQS30_05355 (A0A895XMI5)
  D-erythrose 4-phosphate + phosphoenolpyruvate + H2O = 7-phospho-2-dehydro-3-deoxy-D-arabino-heptonate + phosphate [RHEA:14717]
Step 2 of 7: 3-dehydroquinate synthase (EC 4.2.3.4); shikimate kinase (EC 2.7.1.71). Genes: aroB (JQS30_06840, A0A895XNB1)
  7-phospho-2-dehydro-3-deoxy-D-arabino-heptonate = 3-dehydroquinate + phosphate [RHEA:21968]
  shikimate + ATP = 3-phosphoshikimate + ADP + H(+) [RHEA:13121]
Step 3 of 7: 3-dehydroquinate dehydratase (EC 4.2.1.10). Genes: aroQ (JQS30_06845, A0A895XYB3)
  3-dehydroquinate = 3-dehydroshikimate + H2O [RHEA:21096]
Step 6 of 7: 3-phosphoshikimate 1-carboxyvinyltransferase (EC 2.5.1.19). Genes: aroA (JQS30_11720, A0A895XF33)
  3-phosphoshikimate + phosphoenolpyruvate = 5-O-(1-carboxyvinyl)-3-phosphoshikimate + phosphate [RHEA:21256]
Step 7 of 7: chorismate synthase (EC 4.2.3.5). Genes: aroC (JQS30_06835, A0A895XMW3)
  5-O-(1-carboxyvinyl)-3-phosphoshikimate = chorismate + phosphate [RHEA:21020]
